EMBL GEMs Bacillus niacini NBRC 15566: Threonine and Lysine Metabolism
Organism: Bacillus niacini NBRC 15566
14 reactions and 20 genes.
The model file names no subsystems; reactions are grouped by the subsystem or pathway that their identifiers have in BiGG, VMH, KEGG or MetaCyc, so a group may be only a fragment of its pathway.

reaction | equation | compartment | EC | gene rule | PMID
Aspartate kinase | L-Aspartate + ATP ⇌ 4-Phospho-L-aspartate + ADP | cytosol | 2.7.2.4 | WP_034675930.1 or WP_034676925.1 or WP_063254325.1 | -
Aspartate-semialdehyde dehydrogenase | L-Aspartate 4-semialdehyde + NADP+ + Phosphate ⇌ 4-Phospho-L-aspartate + H+ + NADPH | cytosol | 1.2.1.11 | WP_063254324.1 | -
L-allo-threonine dehydrogenase | L-Allo-threonine + NADP+ ⇌ L-2-Amino-3-oxobutanoate + H+ + NADPH | cytosol | 1.1.1.381 | ACN6MT_RS13555 [WP_034673198_1] or WP_063255553.1 | -
Homoserine dehydrogenase (NADPH) | L-Homoserine + NADP+ ⇌ L-Aspartate 4-semialdehyde + H+ + NADPH | cytosol | 1.1.1.3 | WP_063253303.1 or WP_063254097.1 | -
Dihydrodipicolinate synthase | L-Aspartate 4-semialdehyde + Pyruvate → 2,3-Dihydrodipicolinate + H+ + 2 H2O | cytosol | - | WP_063253675.1 or WP_063254326.1 | -
Dihydrodipicolinate reductase (NADPH) | 2,3-Dihydrodipicolinate + H+ + NADPH → NADP+ + 2,3,4,5-Tetrahydrodipicolinate | cytosol | 1.3.1.26 | dapB [WP_063251215_1] | -
Tetrahydrodipicolinate succinylase | H2O + Succinyl-CoA + 2,3,4,5-Tetrahydrodipicolinate → CoA + N-Succinyl-2-L-amino-6-oxoheptanedioate | cytosol | 2.3.1.117 | ACN6MT_RS09460 [WP_063252053_1] | -
Succinyldiaminopimelate transaminase | 2-Oxoglutarate + N-Succinyl-LL-2,6-diaminoheptanedioate ⇌ L-Glutamate + N-Succinyl-2-L-amino-6-oxoheptanedioate | cytosol | 2.6.1.17 | WP_063251483.1 | -
Homoserine kinase | ATP + L-Homoserine → ADP + H+ + O-Phospho-L-homoserine | cytosol | 2.7.1.39 | thrB [WP_063254098_1] | -
Threonine synthase | H2O + O-Phospho-L-homoserine → Phosphate + L-Threonine | cytosol | 4.2.3.1 | WP_063252857.1 | -
Succinyl-diaminopimelate desuccinylase | H2O + N-Succinyl-LL-2,6-diaminoheptanedioate → LL-2,6-Diaminoheptanedioate + Succinate | cytosol | 3.5.1.18 | WP_034672570.1 or WP_063253012.1 | -
Diaminopimelate epimerase | LL-2,6-Diaminoheptanedioate ⇌ Meso-2,6-Diaminoheptanedioate | cytosol | 5.1.1.7 | WP_063253041.1 | -
Diaminopimelate decarboxylase | Meso-2,6-Diaminoheptanedioate + H+ → CO2 + L-Lysine | cytosol | 4.1.1.20 | lysA [WP_034677318_1] | -
Lysine decarboxylase | H+ + L-Lysine → 1,5-Diaminopentane + CO2 | cytosol | 4.1.1.18 | WP_034675549.1 | -